# Chromatin organisation > post-translational histone modification > histone acetylation > NuA4 histone acetyltransferase complex > assembly platform > assembly platform component TRA1

Organism: Dioscorea dumetorum
Source: MapMan bin assignment (PLAZA 5.0)

Genes assigned to this bin (2):
- DDU132G0006
- DDU556G0460

Identifier: 12.3.1.1.2.2
Parent bin: Chromatin organisation > post-translational histone modification > histone acetylation > NuA4 histone acetyltransferase complex > assembly platform
